ADP-L-glycero-beta-D-manno-heptose biosynthesis in Ramlibacter montanisoli

Class: Nucleotide-sugar biosynthesis. Proteins placed by automatic annotation (unreviewed entries).

Sub-pathway: ADP-L-glycero-beta-D-manno-heptose from D-glycero-beta-D-manno-heptose 7-phosphate
Step 4 of 4: ADP-glyceromanno-heptose 6-epimerase (EC 5.1.3.20). Genes: rfaD (HK415_11795, A0A849K857)
  ADP-D-glycero-beta-D-manno-heptose = ADP-L-glycero-beta-D-manno-heptose [RHEA:17577]
